One subsystem of AGORA2 Clostridium methylpentosum R2 DSM 5476, a genome-scale metabolic model of Clostridium methylpentosum R2 DSM 5476, version 2.01: 6 reactions and 5 genes.

reaction | equation | compartment | EC | gene rule | PMID
aconitase (half-reaction A, Citrate hydro-lyase) | Citrate ⇌ cis-Aconitate + Water | cytosol | 4.2.1.3 | 537013.3.peg.2100 | -
aconitase (half-reaction B, Isocitrate hydro-lyase) | cis-Aconitate + Water ⇌ Isocitrate | cytosol | 4.2.1.3 | 537013.3.peg.2100 | -
isocitrate dehydrogenase (NADP) | Isocitrate + Nicotinamide adenine dinucleotide phosphate ⇌ 2-Oxoglutarate + Carbon dioxide + Nicotinamide adenine dinucleotide phosphate - reduced | cytosol | 1.1.1.42 | - | -
2-oxoglutarate synthase (rev) | Carbon dioxide + Reduced ferredoxin + Succinyl-CoA ⇌ 2-Oxoglutarate + Coenzyme A + Oxidized ferredoxin + proton | cytosol | 1.2.7.3 | 537013.3.979_14.peg | -
Fumarase | Fumarate + Water ⇌ L-malate | cytosol | 4.2.1.2 | 537013.3.peg.2013 or 537013.3.peg.510 | -
Oxaloacetate synthase, reversible | Citrate + Coenzyme A + proton ⇌ Acetyl-CoA + Water + Oxaloacetate | cytosol | 2.3.3.1, 2.3.3.3, 4.1.3.7 | 537013.3.1565.peg | -

Genes: 537013.3.peg.2100, 537013.3.peg.2013, 537013.3.peg.510, 537013.3.1565.peg, 537013.3.979_14.peg

Subsystem: Citric acid cycle